Clade-specific metabolism > Brassicaceae > glucosinolate biosynthesis > benzenic and indolic core structure > glutathione S-transferase
Olea europaea, MapMan bin assignment (PLAZA 5.0)

Identifier: 30.1.1.6.4
Parent bin: Clade-specific metabolism > Brassicaceae > glucosinolate biosynthesis > benzenic and indolic core structure

Genes assigned to this bin (2):
- Oeu057380.1
- Oeu057387.1
